Enzyme classification > EC_1 oxidoreductases > EC_1.4 oxidoreductase acting on CH-NH2 group of donor
Petunia axillaris, MapMan bin assignment (PLAZA 5.0)

Identifier: 50.1.4
Parent bin: Enzyme classification > EC_1 oxidoreductases

Genes assigned to this bin (4):
Peaxi162Scf00128g00137, Peaxi162Scf00017g00233, Peaxi162Scf00763g00428, Peaxi162Scf00255g00085
